L-lysine biosynthesis via DAP pathway in Rhodanobacter lindaniclasticus

Class: Amino-acid biosynthesis. Proteins placed by automatic annotation (unreviewed entries).

Sub-pathway: (S)-tetrahydrodipicolinate from L-aspartate
Step 2 of 4: aspartate-semialdehyde dehydrogenase (EC 1.2.1.11). Genes: asd (B1991_09360, A0A4S3KFW4)
  L-aspartate 4-semialdehyde + phosphate + NADP(+) = 4-phospho-L-aspartate + NADPH + H(+) [RHEA:24284]
Step 3 of 4: 4-hydroxy-tetrahydrodipicolinate synthase (EC 4.3.3.7). Genes: dapA (B1991_07930, A0A4S3KGR8)
  L-aspartate 4-semialdehyde + pyruvate = (2S,4S)-4-hydroxy-2,3,4,5-tetrahydrodipicolinate + H2O + H(+) [RHEA:34171]
Step 4 of 4: 4-hydroxy-tetrahydrodipicolinate reductase (EC 1.17.1.8). Genes: dapB (B1991_10435, A0A4S3KF32)
  (S)-2,3,4,5-tetrahydrodipicolinate + NADP(+) + H2O = (2S,4S)-4-hydroxy-2,3,4,5-tetrahydrodipicolinate + NADPH + H(+) [RHEA:35331]
  (S)-2,3,4,5-tetrahydrodipicolinate + NAD(+) + H2O = (2S,4S)-4-hydroxy-2,3,4,5-tetrahydrodipicolinate + NADH + H(+) [RHEA:35323]

Sub-pathway: LL-2,6-diaminopimelate from (S)-tetrahydrodipicolinate (succinylase route)
Step 1 of 3: 2,3,4,5-tetrahydropyridine-2,6-dicarboxylate N-succinyltransferase (EC 2.3.1.117). Genes: dapD (B1991_17195, A0A4S3K9B6)
  (S)-2,3,4,5-tetrahydrodipicolinate + succinyl-CoA + H2O = (S)-2-succinylamino-6-oxoheptanedioate + CoA [RHEA:17325]
Step 3 of 3: succinyl-diaminopimelate desuccinylase (EC 3.5.1.18). Genes: dapE (B1991_17175, A0A4S3K989)
  N-succinyl-(2S,6S)-2,6-diaminopimelate + H2O = (2S,6S)-2,6-diaminopimelate + succinate [RHEA:22608]

Sub-pathway: DL-2,6-diaminopimelate from LL-2,6-diaminopimelate
Step 1 of 1: diaminopimelate epimerase (EC 5.1.1.7). Genes: dapF (B1991_16600, A0A4S3K9X8)
  (2S,6S)-2,6-diaminopimelate = meso-2,6-diaminopimelate [RHEA:15393]

Sub-pathway: L-lysine from DL-2,6-diaminopimelate
Step 1 of 1: diaminopimelate decarboxylase (EC 4.1.1.20). Genes: lysA (B1991_08385, A0A4S3KGA6)
  meso-2,6-diaminopimelate + H(+) = L-lysine + CO2 [RHEA:15101]

Not placed at a step:
Other members. Genes: B1991_15385 (A0A4S3KBZ2)
